Mycolic acid biosynthesis in Dietzia timorensis

Class: Lipid metabolism. Proteins placed by automatic annotation (unreviewed entries).

Member: enoyl-[acyl-carrier-protein] reductase (NADH) (EC 1.3.1.9). Genes: BJL86_1670 (A0A173LJE7)
  a 2,3-saturated acyl-CoA + NAD(+) = a (2E)-enoyl-CoA + NADH + H(+) [RHEA:18177]
  a 2,3-saturated acyl-[ACP] + NAD(+) = a (2E)-enoyl-[ACP] + NADH + H(+) [RHEA:10240]
